Predicted complex SPRYD7-TIMM21-VWA5B2
Organism: Homo sapiens
Complex Portal accession: CPX-17814

Components:
- SPRYD7 (SPRY domain-containing protein 7, UniProt Q5W111)
- VWA5B2 (von Willebrand factor A domain-containing protein 5B2, UniProt Q8N398)
- TIMM21 (Mitochondrial import inner membrane translocase subunit Tim21, UniProt Q9BVV7)

hu.MAP: huMAP3_14342.1
Evidence: machine learning method evidence used in automatic assertion (ECO:0008004)